Coenzyme F420 biosynthesis in Actinomadura syzygii

Class: Cofactor biosynthesis. Proteins placed by automatic annotation (unreviewed entries).

Member: phosphoenolpyruvate guanylyltransferase (EC 2.7.7.105). Genes: cofC (FXF65_27485, A0A5D0U2H4)
  phosphoenolpyruvate + GTP + H(+) = enolpyruvoyl-2-diphospho-5'-guanosine + diphosphate [RHEA:30519]
